One subsystem of AGORA2 Bacteroides eggerthii DSM 20697, a genome-scale metabolic model of Bacteroides eggerthii DSM 20697, version 2.01: 8 reactions and 8 genes.

1. 4-hydroxy-tetrahydrodipicolinate synthase
   L-Aspartate 4-semialdehyde + Pyruvate ⇌ 4-hydroxy-tetrahydrodipicolinate + H2O + H+  (cytosol)
   Genes: 483216.6.2290.peg

2. 4-hydroxy-tetrahydrodipicolinate reductase
   4-hydroxy-tetrahydrodipicolinate + H+ + NADH ⇌ H2O + NAD+ + 2,3,4,5-Tetrahydrodipicolinate  (cytosol)
   Genes: 483216.6.3150.peg

3. L,L-diaminopimelate aminotransferase, EC 2.6.1.83
   LL-2,6-Diaminoheptanedioate + 2-Oxoglutarate ⇌ L-glutamate + H2O + H+ + 2,3,4,5-Tetrahydrodipicolinate  (cytosol)
   Genes: 483216.6.peg.2426
   MetaNetX MNXR33992

4. N-acetyl-L,L-diaminopimelate deacetylase, EC 3.5.1.47
   H2O + N6-Acetyl-LL-2,6-diaminoheptanedioate ⇌ LL-2,6-Diaminoheptanedioate + Acetate  (cytosol)
   Genes: 483216.6.2425_17.peg
   MetaNetX MNXR6536

5. diaminopimelate epimerase, EC 5.1.1.7
   LL-2,6-Diaminoheptanedioate ⇌ meso-2,6-Diaminoheptanedioate  (cytosol)
   Genes: 483216.6.335.peg
   MetaNetX MNXR1432

6. dihydrodipicolinate synthase, EC 4.3.3.7
   L-Aspartate 4-semialdehyde + Pyruvate → 2,3-Dihydrodipicolinate + 2 H2O + H+  (cytosol)
   Genes: 483216.6.peg.2290
   MetaNetX MNXR1557

7. dihydrodipicolinate reductase (NADPH), EC 1.3.1.26
   2,3-Dihydrodipicolinate + H+ + NADPH → NADP+ + 2,3,4,5-Tetrahydrodipicolinate  (cytosol)
   Genes: 483216.6.peg.3150
   MetaNetX MNXR1556

8. L-2-Amino-6-oxopimelate conversion to 2,3,4,5-Tetrahydrodipicolinate (spontaneous)
   L-2-Amino-6-oxopimelate → H2O + H+ + 2,3,4,5-Tetrahydrodipicolinate  (cytosol)
   Genes: 483216.6.2426_12.peg
   MetaNetX MNXR15641

Genes: 483216.6.peg.2426, 483216.6.3150.peg, 483216.6.2290.peg, 483216.6.2425_17.peg, 483216.6.335.peg, 483216.6.peg.3150, 483216.6.peg.2290, 483216.6.2426_12.peg

Subsystem: Lysine metabolism